Clusters of the STRING functional association network
Organism: Corchorus olitorius

Mixed, incl. N-terminal to some SET domains, and Histone methyltransferase activity (H3-K9 specific): COLO4_29857, COLO4_27624, COLO4_26875, COLO4_22441, COLO4_19513
Methyladenine glycosylase: COLO4_27846, COLO4_27780, COLO4_26700, COLO4_25006, COLO4_18807
Mixed, incl. Ferritin-like domain, and Extradiol aromatic ring-opening dioxygenase, DODA-type: COLO4_34569, COLO4_34461, COLO4_31172, COLO4_30847, COLO4_25780, COLO4_23380, COLO4_15839, COLO4_15845, COLO4_15532, COLO4_11927, COLO4_11705, COLO4_03649, COLO4_03648
Extradiol aromatic ring-opening dioxygenase, DODA-type, and Ribosomal protein S6, plastid/chloroplast: COLO4_34569, COLO4_30847, COLO4_23380, COLO4_03649, COLO4_03648
Mixed, incl. Transcription factor S-II (TFIIS), central domain, and 3-5 exonuclease: COLO4_34461, COLO4_31172, COLO4_15839, COLO4_15845, COLO4_15532, COLO4_11705
Mixed, incl. E3 ubiquitin-protein ligase PUB22/23/24-like, and Zinc-ribbon: COLO4_35757, COLO4_35071, COLO4_33082, COLO4_31877, COLO4_27604, COLO4_20595, COLO4_18058, COLO4_18060, COLO4_13836, COLO4_10830
Mixed, incl. E3 ubiquitin-protein ligase PUB22/23/24-like, and DNA-binding domain in plant proteins such as APETALA2 and EREBPs: COLO4_27604, COLO4_18058, COLO4_18060, COLO4_13836, COLO4_10830
E3 ubiquitin-protein ligase PUB22/23/24-like, and Zinc-ribbon: COLO4_35757, COLO4_35071, COLO4_33082, COLO4_31877, COLO4_20595
Mixed, incl. Glycosyl transferase, family 31, and Glucuronosyltransferase activity: COLO4_36616, COLO4_36233, COLO4_35343, COLO4_34527, COLO4_34504, COLO4_33874, COLO4_33769, COLO4_33404, COLO4_32937, COLO4_32728, COLO4_32649, COLO4_32622, COLO4_31782, COLO4_31181, COLO4_31004, COLO4_29985, COLO4_27071, COLO4_26502, COLO4_26381, COLO4_25343, COLO4_24276, COLO4_23644, COLO4_22958, COLO4_22147, COLO4_21817, COLO4_21534, COLO4_21533, COLO4_21422, COLO4_21060, COLO4_20459, COLO4_20436, COLO4_20284, COLO4_20277, COLO4_20090, COLO4_19910, COLO4_18885, COLO4_18673, COLO4_18202, COLO4_15014, COLO4_14896, COLO4_14897, COLO4_14825, COLO4_13693, COLO4_13477, COLO4_12980, COLO4_11466, COLO4_11111, COLO4_10833, COLO4_10628, COLO4_09762, COLO4_07955, COLO4_07851, COLO4_07075, COLO4_05722, COLO4_04931, COLO4_03574
Mixed, incl. Glycosyl transferase, family 31, and Beta-glucuronosyltransferase GlcAT14A/B/C: COLO4_36233, COLO4_34527, COLO4_33874, COLO4_33769, COLO4_33404, COLO4_32937, COLO4_32728, COLO4_32649, COLO4_31782, COLO4_31181, COLO4_31004, COLO4_29985, COLO4_25343, COLO4_24276, COLO4_23644, COLO4_22958, COLO4_21817, COLO4_21534, COLO4_21533, COLO4_21422, COLO4_20459, COLO4_20436, COLO4_20284, COLO4_20277, COLO4_20090, COLO4_19910, COLO4_18885, COLO4_14896, COLO4_14897, COLO4_14825, COLO4_13693, COLO4_12980, COLO4_10833, COLO4_10628, COLO4_09762, COLO4_07851, COLO4_04931, COLO4_03574
Mixed, incl. Glycosyl transferase, family 31, and Beta-glucuronosyltransferase GlcAT14A/B/C: COLO4_36233, COLO4_34527, COLO4_33769, COLO4_33404, COLO4_32937, COLO4_32728, COLO4_32649, COLO4_31782, COLO4_31181, COLO4_31004, COLO4_25343, COLO4_24276, COLO4_23644, COLO4_22958, COLO4_21817, COLO4_21534, COLO4_21422, COLO4_20459, COLO4_20284, COLO4_20090, COLO4_19910, COLO4_18885, COLO4_14896, COLO4_14897, COLO4_14825, COLO4_13693, COLO4_12980, COLO4_10833, COLO4_10628, COLO4_09762, COLO4_07851, COLO4_04931, COLO4_03574
Glycosyl transferase, family 31, and Beta-glucuronosyltransferase GlcAT14A/B/C: COLO4_36233, COLO4_34527, COLO4_33769, COLO4_33404, COLO4_32937, COLO4_32728, COLO4_32649, COLO4_31782, COLO4_31181, COLO4_31004, COLO4_25343, COLO4_24276, COLO4_23644, COLO4_22958, COLO4_21817, COLO4_20459, COLO4_20284, COLO4_20090, COLO4_19910, COLO4_18885, COLO4_14825, COLO4_13693, COLO4_12980, COLO4_10833, COLO4_09762, COLO4_07851, COLO4_04931, COLO4_03574
Glycosyl transferase, family 31, and Sialic acid metabolism: COLO4_36233, COLO4_34527, COLO4_33769, COLO4_33404, COLO4_32937, COLO4_32728, COLO4_32649, COLO4_31782, COLO4_31004, COLO4_25343, COLO4_24276, COLO4_23644, COLO4_22958, COLO4_21817, COLO4_20459, COLO4_19910, COLO4_14825, COLO4_13693, COLO4_10833, COLO4_09762, COLO4_07851, COLO4_04931, COLO4_03574
Mixed, incl. Galactoside-binding lectin, and Glycosyl transferase family 10: COLO4_36233, COLO4_34527, COLO4_32728, COLO4_32649, COLO4_31004, COLO4_24276, COLO4_23644, COLO4_22958, COLO4_21817, COLO4_19910, COLO4_10833, COLO4_09762, COLO4_04931
Glycosyl transferase family 10, and Galactoside-binding lectin: COLO4_32649, COLO4_23644, COLO4_22958, COLO4_09762, COLO4_04931
Mixed, incl. Sialylation, and Galactoside-binding lectin: COLO4_32728, COLO4_31004, COLO4_24276, COLO4_21817, COLO4_19910
Sialic acid metabolism, and Acetylgalactosaminyltransferase activity: COLO4_32937, COLO4_25343, COLO4_13693, COLO4_07851, COLO4_03574
Glucuronoxylan metabolic process, and Proteoglycan metabolic process: COLO4_36616, COLO4_35343, COLO4_34504, COLO4_32622, COLO4_27071, COLO4_26502, COLO4_26381, COLO4_22147, COLO4_21060, COLO4_18673, COLO4_18202, COLO4_13477, COLO4_11466, COLO4_11111, COLO4_07955, COLO4_07075
Glucuronoxylan metabolic process, and Polysaccharide biosynthesis: COLO4_32622, COLO4_27071, COLO4_26502, COLO4_22147, COLO4_11111, COLO4_07955
Glycosyltransferase family 43, and Acetylgalactosaminyltransferase activity: COLO4_35343, COLO4_21060, COLO4_18673, COLO4_11466, COLO4_07075
Alpha-mannosidase activity: COLO4_33334, COLO4_31190, COLO4_31078, COLO4_29856, COLO4_27505, COLO4_23436, COLO4_22449, COLO4_19776, COLO4_13372, COLO4_13370, COLO4_13373
Mixed, incl. Histone H4, and H4 histone acetyltransferase activity: COLO4_22179, COLO4_18369, COLO4_18197, COLO4_18242, COLO4_12016
N-glycan processing: COLO4_33334, COLO4_31190, COLO4_31078, COLO4_29856, COLO4_23436, COLO4_19776
Glycosyltransferase 61, and Glycosyl transferase family 41: COLO4_38176, COLO4_38177, COLO4_35966, COLO4_29672, COLO4_27940, COLO4_27939, COLO4_20031, COLO4_19662, COLO4_18247, COLO4_09702, COLO4_03484
Glycosyl transferase family 41, and Glycosyltransferase 61: COLO4_38177, COLO4_35966, COLO4_29672, COLO4_27940, COLO4_27939, COLO4_09702
Chitinase activity, and EG45-like domain containing protein, plant: COLO4_38208, COLO4_37516, COLO4_36049, COLO4_34656, COLO4_34396, COLO4_34401, COLO4_34394, COLO4_32743, COLO4_31595, COLO4_30804, COLO4_30240, COLO4_30223, COLO4_29106, COLO4_27600, COLO4_27192, COLO4_26860, COLO4_25293, COLO4_24778, COLO4_23190, COLO4_22779, COLO4_22777, COLO4_22524, COLO4_22525, COLO4_22424, COLO4_22425, COLO4_22366, COLO4_19812, COLO4_19704, COLO4_18933, COLO4_18760, COLO4_18756, COLO4_18757, COLO4_18759, COLO4_18755, COLO4_18739, COLO4_16261, COLO4_16050, COLO4_15657, COLO4_14904, COLO4_13039, COLO4_12224, COLO4_10922, COLO4_06989, COLO4_06369, COLO4_06370, COLO4_06368, COLO4_05576, COLO4_05349, COLO4_05347, COLO4_05340, COLO4_05343, COLO4_04412, COLO4_04273, COLO4_04248, COLO4_03764, COLO4_03762
Chitinase activity, and EG45-like domain containing protein, plant: COLO4_38208, COLO4_37516, COLO4_36049, COLO4_34656, COLO4_34396, COLO4_34401, COLO4_34394, COLO4_32743, COLO4_31595, COLO4_30804, COLO4_30240, COLO4_30223, COLO4_29106, COLO4_27600, COLO4_27192, COLO4_26860, COLO4_24778, COLO4_23190, COLO4_22779, COLO4_22777, COLO4_22524, COLO4_22525, COLO4_22424, COLO4_22425, COLO4_22366, COLO4_19812, COLO4_19704, COLO4_18933, COLO4_18760, COLO4_18756, COLO4_18757, COLO4_18759, COLO4_18755, COLO4_18739, COLO4_16050, COLO4_14904, COLO4_12224, COLO4_10922, COLO4_06989, COLO4_06369, COLO4_06370, COLO4_06368, COLO4_05349, COLO4_05347, COLO4_05340, COLO4_05343, COLO4_04412, COLO4_04273, COLO4_04248, COLO4_03764, COLO4_03762
Glycoside hydrolase family 18, catalytic domain, and EG45-like domain containing protein, plant: COLO4_38208, COLO4_37516, COLO4_36049, COLO4_34396, COLO4_34394, COLO4_32743, COLO4_30804, COLO4_30223, COLO4_29106, COLO4_27600, COLO4_27192, COLO4_24778, COLO4_22779, COLO4_22777, COLO4_19812, COLO4_18760, COLO4_18756, COLO4_18759, COLO4_18755, COLO4_18739, COLO4_16050, COLO4_14904, COLO4_12224, COLO4_10922, COLO4_06989, COLO4_06370, COLO4_06368, COLO4_04412, COLO4_04273, COLO4_04248, COLO4_03764, COLO4_03762
Glycoside hydrolase family 18, catalytic domain, and CS/DS degradation: COLO4_38208, COLO4_37516, COLO4_36049, COLO4_34396, COLO4_34394, COLO4_32743, COLO4_30804, COLO4_27600, COLO4_27192, COLO4_24778, COLO4_22779, COLO4_22777, COLO4_19812, COLO4_18760, COLO4_18759, COLO4_18755, COLO4_18739, COLO4_16050, COLO4_12224, COLO4_10922, COLO4_06989, COLO4_06370, COLO4_06368, COLO4_04412, COLO4_04273, COLO4_04248, COLO4_03764
Mixed, incl. CS/DS degradation, and EG45-like domain containing protein, plant: COLO4_38208, COLO4_37516, COLO4_36049, COLO4_34394, COLO4_32743, COLO4_30804, COLO4_27600, COLO4_27192, COLO4_24778, COLO4_22779, COLO4_22777, COLO4_19812, COLO4_18760, COLO4_18759, COLO4_18755, COLO4_18739, COLO4_16050, COLO4_10922, COLO4_06989, COLO4_06368, COLO4_04412, COLO4_04248
CS/DS degradation, and Glycoside hydrolase family 18, catalytic domain: COLO4_38208, COLO4_36049, COLO4_34394, COLO4_32743, COLO4_27600, COLO4_27192, COLO4_24778, COLO4_22779, COLO4_22777, COLO4_18760, COLO4_18759, COLO4_18755, COLO4_18739, COLO4_10922, COLO4_06989, COLO4_06368, COLO4_04248
CS/DS degradation, and Glyco_18: COLO4_38208, COLO4_36049, COLO4_32743, COLO4_24778, COLO4_22779, COLO4_22777, COLO4_18760, COLO4_18759, COLO4_18755, COLO4_18739, COLO4_10922, COLO4_04248
CS/DS degradation, and Lewis blood group biosynthesis: COLO4_38208, COLO4_36049, COLO4_32743, COLO4_22779, COLO4_22777, COLO4_18739, COLO4_10922
Chitinase class I: COLO4_34656, COLO4_26860, COLO4_22524, COLO4_22525, COLO4_22424, COLO4_22425, COLO4_22366, COLO4_18933, COLO4_18757, COLO4_05349, COLO4_05347, COLO4_05340, COLO4_05343
Chitin-binding, and Glyco_18: COLO4_22424, COLO4_22425, COLO4_18933, COLO4_18757, COLO4_05347, COLO4_05340
Mixed, incl. Soladodine glucosyltransferase activity, and Arabinosyltransferase activity: COLO4_29848, COLO4_28671, COLO4_28085, COLO4_27423, COLO4_19328, COLO4_16751, COLO4_04694
Mixed, incl. EG45-like domain containing protein, plant, and Myb/SANT-like DNA-binding domain 4: COLO4_35641, COLO4_21134, COLO4_19809, COLO4_10806, COLO4_09653, COLO4_04314
Exostosin-like, and Glycosyl transferase, family 8: COLO4_37267, COLO4_37020, COLO4_35775, COLO4_35777, COLO4_34944, COLO4_34446, COLO4_33004, COLO4_33003, COLO4_33001, COLO4_32407, COLO4_32005, COLO4_31321, COLO4_27803, COLO4_27804, COLO4_27377, COLO4_25638, COLO4_24159, COLO4_23285, COLO4_22319, COLO4_22273, COLO4_19540, COLO4_18884, COLO4_18883, COLO4_17649, COLO4_15706, COLO4_15577, COLO4_15569, COLO4_15578, COLO4_14201, COLO4_13976, COLO4_13146, COLO4_12660, COLO4_09293, COLO4_07610, COLO4_06726, COLO4_03922, COLO4_03923
Exostosin-like, and GDSL/SGNH-like Acyl-Esterase family found in Pmr5 and Cas1p: COLO4_37267, COLO4_35775, COLO4_35777, COLO4_34944, COLO4_34446, COLO4_33004, COLO4_33001, COLO4_32005, COLO4_31321, COLO4_27803, COLO4_27804, COLO4_25638, COLO4_24159, COLO4_22273, COLO4_19540, COLO4_18884, COLO4_18883, COLO4_17649, COLO4_15577, COLO4_15569, COLO4_15578, COLO4_14201, COLO4_13146, COLO4_12660, COLO4_09293, COLO4_07610, COLO4_06726, COLO4_03922, COLO4_03923
HS-GAG biosynthesis: COLO4_37267, COLO4_34446, COLO4_33004, COLO4_33001, COLO4_32005, COLO4_27804, COLO4_25638, COLO4_24159, COLO4_19540, COLO4_17649, COLO4_15569, COLO4_14201, COLO4_09293, COLO4_07610, COLO4_06726
